EMBL GEMs Palleronia marisminoris CECT 7066: Lysine metabolism
Organism: Palleronia marisminoris CECT 7066
16 reactions and 9 genes.
The model file names no subsystems; reactions are grouped by the subsystem or pathway that their identifiers have in BiGG, VMH, KEGG or MetaCyc, so a group may be only a fragment of its pathway.

1. Lysine oxygenase, EC 1.13.12.2
   L-Lysine + O2 -> CO2 + H+ + H2O + 5-Aminopentanamide  (cytosol)
   Genes: WP_085853184.1

2. APENTAMAH, EC 3.5.1.30
   H2O + 5-Aminopentanamide -> 5-Aminopentanoate + Ammonia  (cytosol)

3. 5-aminopentanoate:2-oxoglutarate aminotransferase, EC 2.6.1.48
   2-Oxoglutarate + 5-Aminopentanoate <-> L-Glutamate + 5-Oxopentanoate  (cytosol)

4. 2 aminoadipate transaminase, EC 2.6.1.39
   L-Glutamate + 2 Oxoadipate <-> 2-Oxoglutarate + L 2 Aminoadipate  (cytosol)

5. D Lysine2 oxoglutarate aminotransferase
   2-Oxoglutarate + D-Lysine <-> D-Glutamate + 6-Amino-2-oxohexanoate  (cytosol)

6. PPD2CSPp spontaneous cyclization reaction
   6-Amino-2-oxohexanoate <-> H2O + Delta1-Piperideine-2-carboxylate  (cytosol)

7. L PipecolateNADP 2 oxidoreductase, EC 1.5.1.21
   H+ + NADPH + Delta1-Piperideine-2-carboxylate -> NADP+ + L-Pipecolate  (cytosol)
   Genes: WP_085854703.1

8. L Pipecolateoxygen 1 6 oxidoreductase, EC 1.5.3.7
   O2 + L-Pipecolate -> H+ + Hydrogen peroxide + 2,3,4,5-Tetrahydropyridine-2-carboxylate  (cytosol)

9. AAPSAS, EC 1.2.1.31, 1.4.1.18
   H+ + H2O + 2,3,4,5-Tetrahydropyridine-2-carboxylate <-> L 2 Aminoadipate 6 semialdehyde  (cytosol)

10. L-aminoadipate-semialdehyde dehydrogenase (NADH), EC 1.2.1.31
   H2O + NAD+ + L 2 Aminoadipate 6 semialdehyde -> 2 H+ + NADH + L 2 Aminoadipate  (cytosol)

11. Glutarate-semialdehyde:NAD+ oxidoreductase, EC 1.2.1.20
   H2O + NAD+ + 5-Oxopentanoate -> 2 H+ + NADH + Glutarate  (cytosol)
   Genes: WP_085853683.1 or WP_085855185.1 or WP_085855243.1

12. Glutaryl-CoA synthetase, EC 6.2.1.6
   ATP + CoA + Glutarate -> ADP + Phosphate + Glutaryl-CoA  (cytosol)
   Genes: WP_085853016.1

13. Glutaryl-CoA dehydrogenase (citosol), EC 1.3.99.7
   FAD + H+ + Glutaryl-CoA -> Crotonoyl-CoA + CO2 + FADH2  (cytosol)
   Genes: WP_085854673.1

14. Lysine racemase, EC 5.1.1.9
   L-Lysine <-> D-Lysine  (cytosol)

15. 2 Oxoadipatelipoamde 2 oxidoreductase decarboxylating and acceptor succinylating, EC 1.2.4.2
   H+ + 2 Oxoadipate + Lipoamide -> CO2 + S-Glutaryldihydrolipoamide  (cytosol)
   Genes: WP_085853019.1

16. Glutaryl CoAdihydrolipoamide S succinyltransferase, EC 2.3.1.61
   CoA + S-Glutaryldihydrolipoamide -> Dihydrolipoamide + Glutaryl-CoA  (cytosol)
   Genes: WP_085853018.1

Genes: WP_085854703.1, WP_085853016.1, WP_085853018.1, WP_085854673.1, WP_085853184.1, WP_085853019.1, WP_085853683.1, WP_085855185.1, WP_085855243.1